MapMan bin: Photosynthesis > photophosphorylation > photosystem I > PS-I complex > component PsaE
Species: Eragrostis curvula
Database: MapMan bin assignment (PLAZA 5.0)
Identifier: 1.1.4.2.5
Parent bin: Photosynthesis > photophosphorylation > photosystem I > PS-I complex

Genes assigned to this bin (1):
- EJB05_12912
